Ubiquinone biosynthesis in Teratosphaeria nubilosa

Class: Cofactor biosynthesis. Proteins placed by automatic annotation (unreviewed entries).

Member: 2-methoxy-6-polyprenyl-1,4-benzoquinol methylase (EC 2.1.1.201). Genes: COQ5 (EJ03DRAFT_321535, A0A6G1KU93)
  a 2-methoxy-6-(all-trans-polyprenyl)benzene-1,4-diol + S-adenosyl-L-methionine = a 5-methoxy-2-methyl-3-(all-trans-polyprenyl)benzene-1,4-diol + S-adenosyl-L-homocysteine + H(+) [RHEA:28286]
Member: 4-hydroxybenzoate polyprenyltransferase (EC 2.5.1.39). Genes: EJ03DRAFT_291951 (A0A6G1LB41)
  an all-trans-polyprenyl diphosphate + 4-hydroxybenzoate = a 4-hydroxy-3-(all-trans-polyprenyl)benzoate + diphosphate [RHEA:44504]
Member: 3-demethoxyubiquinol 3-hydroxylase (EC 1.14.99.60). Genes: COQ7 (EJ03DRAFT_281228, A0A6G1KX14)
  a 5-methoxy-2-methyl-3-(all-trans-polyprenyl)benzene-1,4-diol + AH2 + O2 = a 3-demethylubiquinol + A + H2O [RHEA:50908]
Member: 4-hydroxy-3-methoxy-5-polyprenylbenzoate decarboxylase (EC 4.1.1.130). Genes: COQ4 (EJ03DRAFT_69766, A0A6G1LNT4)
  a 4-hydroxy-3-methoxy-5-(all-trans-polyprenyl)benzoate + H(+) = a 2-methoxy-6-(all-trans-polyprenyl)phenol + CO2 [RHEA:81179]
Member: 2-methoxy-6-polyprenylphenol 4-hydroxylase (EC 1.14.15.46); 4-hydroxy-3-polyprenylbenzoate 5-hydroxylase (EC 1.14.15.45). Genes: COQ6 (EJ03DRAFT_325076, A0A6G1LFT8)
  a 2-methoxy-6-(all-trans-polyprenyl)phenol + 2 reduced [2Fe-2S]-[ferredoxin] + O2 + 2 H(+) = a 2-methoxy-6-(all-trans-polyprenyl)benzene-1,4-diol + 2 oxidized [2Fe-2S]-[ferredoxin] + H2O [RHEA:81183]
  a 4-hydroxy-3-(all-trans-polyprenyl)benzoate + 2 reduced [2Fe-2S]-[ferredoxin] + O2 + 2 H(+) = a 3,4-dihydroxy-5-(all-trans-polyprenyl)benzoate + 2 oxidized [2Fe-2S]-[ferredoxin] + H2O [RHEA:81195]
Other members. Genes: EJ03DRAFT_326517 (A0A6G1LD84)
